A KEGG organism pathway
Organism: Leptopilina heterotoma (Eukaryotes > Animals > Insects > Hymenoptera)
Derived from the reference map by orthology, which does not show that the pathway is active here.
Only part of this genome's gene assignments is listed here.

Reactions:
- Riboflavin => FMN. ATP + Riboflavin <=> ADP + FMN (R00549, EC 2.7.1.26). Catalysed by riboflavin kinase: Rfk (122507292).
- FMN => FAD. ATP + FMN <=> Diphosphate + FAD (R00161, EC 2.7.7.2). Catalysed by FAD synthetase: 122499901, 122502920.
- FMN => Riboflavin. FMN + H2O <=> Riboflavin + Orthophosphate (R00548, EC 3.1.3.2). Catalysed by low molecular weight phosphotyrosine protein phosphatase: 122505099, 122512378; lysosomal acid phosphatase: 122500063.
- Riboflavin => Reduced riboflavin. Reduced riboflavin + NADP+ <=> Riboflavin + NADPH + H+ (R05707, EC 1.5.1.30). Catalysed by biliverdin reductase / flavin reductase: 122498967.
- FAD => FADH2. FAD + NADPH + H+ <=> FADH2 + NADP+ (R09520, EC 1.5.1.30). Catalysed by biliverdin reductase / flavin reductase: 122498967.

The pathway described above: Riboflavin metabolism - Leptopilina heterotoma
KEGG pathway lht00740
Class: Metabolism > Metabolism of cofactors and vitamins
